GMP biosynthesis in Cochlearius cochlearius

Class: Purine metabolism. Proteins placed by automatic annotation (unreviewed entries).

Sub-pathway: GMP from XMP (L-Gln route)
Step 1 of 1: GMP synthase (glutamine-hydrolyzing) (EC 6.3.5.2). Genes: Gmps (COCCOC_R04596, A0A7K8P9X0)
  XMP + L-glutamine + ATP + H2O = GMP + L-glutamate + AMP + diphosphate + 2 H(+) [RHEA:11680]
